Organism: Tripterygium wilfordii
Source: MapMan bin assignment (PLAZA 5.0)

Genes assigned to this bin (2):
- TWI56G1158
- TWI56G0604

MapMan bin: Phytohormone action > jasmonic acid > biosynthesis > OPC-8:CoA synthetase (ACS)
Identifier: 11.7.1.7
Parent bin: Phytohormone action > jasmonic acid > biosynthesis
